Path2Models BMID000000142685: Tyrosine metabolism
Organism: Exiguobacterium antarcticum (strain B7)
13 reactions and 7 genes.
The model assigns no subsystems; reactions are grouped by the KEGG pathway of their KEGG reaction, so a group may be only a fragment of its pathway. Arrows are two-way because the pipeline did not curate directions.

reaction | equation | compartment | EC | gene rule | PMID
MNXR4910_i: Succinate-semialdehyde:NADP+ oxidoreductase | 2 H(+) + succinate(2-) + NADPH <-> 4-oxobutanoate + H2O + NADP(+) | intracellular | 1.2.1.16, 1.2.1.79 | Eab7_0248 or Eab7_1365 | -
MNXR4909_i: Succinate-semialdehyde:NAD+ oxidoreductase | 2 H(+) + NADH(2-) + succinate(2-) <-> 4-oxobutanoate + H2O + NAD(+) | intracellular | 1.2.1.16, 1.2.1.24 | Eab7_0248 or Eab7_1365 | -
MNXR111_i: 3,4-dihydroxyphenylethyleneglycol:NAD+ oxidoreductase | 3,4-dihydroxyphenylethyleneglycol + NAD(+) <-> H(+) + NADH(2-) + 3,4-dihydroxymandelaldehyde | intracellular | 1.1.1.1 | Eab7_1181 or Eab7_2052 | -
MNXR54918_i: 4-[(1R)-2-Amino-1-hydroxyethyl]-1,2-benzenediol:oxygen oxidoreductase(deaminating)(flavin-containing) | H(+) + H2O + dioxygen + noradrenaline <-> H(+) + NH4(+) + 3,4-dihydroxymandelaldehyde + hydrogen peroxide | intracellular | 1.4.3.4 | Eab7_1342 | -
MNXR54917_i: 4-[(1R)-1-Hydroxy-2-(methylamino)ethyl]-1,2-benzenediol:oxygen oxidoreductase(deaminating)(flavin-containing) | H2O + R-adrenaline + dioxygen <-> 3,4-dihydroxymandelaldehyde + hydrogen peroxide + methylammonium | intracellular | 1.4.3.4 | Eab7_1342 | -
MNXR56292_i: L-Metanephrine:oxygen oxidoreductase (deaminating) (flavin-containing) | H(+) + H2O + dioxygen + Metanephrine <-> H(+) + 3-methoxy-4-hydroxyphenylglycolaldehyde + hydrogen peroxide + methylammonium | intracellular | 1.4.3.4 | Eab7_1342 | -
MNXR55694_i: L-Normetanephrine:oxygen oxidoreductase (deaminating) (copper-containing) | H2O + dioxygen + L-Normetanephrine <-> NH4(+) + 3-methoxy-4-hydroxyphenylglycolaldehyde + hydrogen peroxide | intracellular | 1.4.3.4 | Eab7_1342 | -
MNXR222_i: 4-(2-Aminoethyl)-1,2-benzenediol:oxygen oxidoreductase(deaminating)(flavin-containing) | H2O + dopamine + dioxygen <-> 3,4-dihydroxyphenylacetaldehyde + NH4(+) + hydrogen peroxide | intracellular | 1.4.3.21, 1.4.3.4, 1.4.3.6, 1.4.9.2 | Eab7_1342 | -
MNXR179_i: 3-Methoxytyramine:oxygen oxidoreductase (deaminating) (copper-containing) | H2O + 3-methoxytyramine + dioxygen <-> NH4(+) + hydrogen peroxide + (4-hydroxy-3-methoxyphenyl)acetaldehyde | intracellular | 1.4.3.4 | Eab7_1342 | -
MNXR5174_i: Tyramine:oxygen oxidoreductase(deaminating)(flavin-containing) | H2O + dioxygen + tyramine <-> NH4(+) + hydrogen peroxide + (4-hydroxyphenyl)acetaldehyde | intracellular | 1.4.3.21, 1.4.3.22, 1.4.3.4, 1.4.3.6, 1.4.9.2 | Eab7_1342 | -
MNXR14134_i: L-Tyrosine:oxygen oxidoreductase (deaminating) | H(+) + H2O + dioxygen + L-tyrosine zwitterion <-> H(+) + NH4(+) + 3-(4-hydroxyphenyl)pyruvate + hydrogen peroxide | intracellular | 1.4.3.2 | Eab7_1624 or Eab7_2209 | -
MNXR32524_i: L-tyrosine:2-oxoglutarate aminotransferase | 2-oxoglutarate + L-tyrosine zwitterion <-> 3-(4-hydroxyphenyl)pyruvate + L-glutamate | intracellular | 2.6.1.1, 2.6.1.5, 2.6.1.57, 2.6.1.9 | Eab7_1624 or Eab7_2209 | -
MNXR18726_i: L-tyrosine:pyruvate aminotransferase | pyruvate + L-tyrosine zwitterion <-> 3-(4-hydroxyphenyl)pyruvate + L-alanine zwitterion | intracellular | 2.6.1.58 | Eab7_1624 or Eab7_2209 | -